Polypeptide chain elongation in Segatella copri DSM 18205

Class: Protein biosynthesis. Proteins placed by automatic annotation (unreviewed entries).

Other members. Genes: efp (PREVCOP_04859, D1PCC7)
